S-adenosylmethioninamine biosynthesis in Orbilia oligospora ATCC 24927

Class: Amine and polyamine biosynthesis. Proteins placed by automatic annotation (unreviewed entries).

Other members. Genes: AOL_s00007g515 (G1X2K6)
